Nicotinate and nicotinamide metabolism in Tannerella serpentiformis
Subsystem of 712710.42 (emmamglass/ProbioticsAndWomensHealth), a genome-scale metabolic model of Tannerella serpentiformis. It holds 15 reactions and 14 genes.
The model file names no subsystems; reactions are grouped by the subsystem or pathway that their identifiers have in BiGG, VMH, KEGG or MetaCyc, so a group may be only a fragment of its pathway.
Identifiers like saga:M5M_19155 are KEGG genes, often of other species, which seem to stand in for this genome's matching genes.

1. Quinolinate Synthase, EC 2.5.1.72
   Iminoaspartate + Glycerone-phosphate -> Quinolinate + 2 H2O + Phosphate + H+  (cytosol)
   Genes: saga:M5M_19155

2. Rxnbwi-19.X, EC 2.7.1.23
   ATP + NAD <-> NADP + ADP + H+  (cytosol)
   Genes: toh:BCB71_02415

3. NAD diphosphatase, EC 3.6.1.22, 3.6.1.9
   H2O + NAD -> AMP + 2 H+ + Nicotinamide ribonucleotide  (cytosol)
   Genes: pbt:ING2E5B_0323

4. Nicotinamide ribonucleotide phosphohydrolase, EC 3.1.3.5
   Nicotinamide ribonucleotide + H2O <-> N-Ribosylnicotinamide + Phosphate  (cytosol)
   Genes: toh:BCB71_00515 or toh:BCB71_11245 or toh:BCB71_01585

5. N-Ribosylnicotinamide:orthophosphate ribosyltransferase, EC 2.4.2.1
   Phosphate + N-Ribosylnicotinamide <-> Nicotinamide + H+ + Ribose 1-phosphate  (cytosol)
   Genes: toh:BCB71_02190

6. Nicotinamidase, EC 3.5.1.19, 3.5.1.4
   H2O + Nicotinamide <-> NH3 + Niacin  (cytosol)
   Genes: toh:BCB71_09750

7. Nicotinate Phosphoribosyltransferase, EC 2.4.2.11
   PPi + Nicotinate ribonucleotide <-> PRPP + Niacin  (cytosol)
   Genes: toh:BCB71_03565

8. Nicotinate D-ribonucleoside:orthophosphate ribosyltransferase, EC 2.4.2.1
   Nicotinate D-ribonucleoside + Phosphate <-> H+ + Niacin + Ribose 1-phosphate  (cytosol)
   Genes: toh:BCB71_02190

9. Atp:Nicotinamide-Nucleotide Adenylyltransferase, Nucleus, EC 2.7.7.1, 2.7.7.18
   ATP + Nicotinamide ribonucleotide <-> NAD + PPi  (cytosol)
   Genes: toh:BCB71_01985 or bba:Bd3846

10. Nicotinamide-D-ribonucleotide amidohydrolase, EC 3.5.1.42
   H2O + Nicotinamide ribonucleotide <-> NH3 + Nicotinate ribonucleotide  (cytosol)
   Genes: toh:BCB71_04175

11. Nicotinate D-ribonucleotide phosphohydrolase, EC 3.1.3.5
   H2O + Nicotinate ribonucleotide -> Nicotinate D-ribonucleoside + Phosphate  (cytosol)
   Genes: toh:BCB71_00515 or toh:BCB71_11245 or toh:BCB71_01585

12. Atp:Nicotinamide-Nucleotide Adenylyltransferase, Nucleus, EC 2.7.7.1, 2.7.7.18
   ATP + Nicotinate ribonucleotide -> Deamido-NAD + PPi  (cytosol)
   Genes: toh:BCB71_01985 or bba:Bd3846

13. Deamino-NAD+ nucleotidohydrolase, EC 3.6.1.22, 3.6.1.9
   H2O + Deamido-NAD <-> AMP + 2 H+ + Nicotinate ribonucleotide  (cytosol)
   Genes: pbt:ING2E5B_0323

14. Nad(+) Synthase (Glutamine-Hydrolysing), EC 6.3.5.1
   H2O + ATP + L-Glutamine + Deamido-NAD -> NAD + PPi + AMP + L-Glutamate + 2 H+  (cytosol)
   Genes: toh:BCB71_09610

15. 6-hydroxy-3-succinoylpyridine hydrolase, EC 3.7.1.-
   4-(6-Hydroxypyridin-3-yl)-4-oxobutanoate + H2O <-> 4-Oxobutanoate + 2,5-Dihydroxypyridine  (cytosol)
   Genes: ppuh:B479_02405

Genes: toh:BCB71_00515, toh:BCB71_11245, toh:BCB71_01585, toh:BCB71_03565, saga:M5M_19155, toh:BCB71_02190, toh:BCB71_02415, toh:BCB71_01985, bba:Bd3846, pbt:ING2E5B_0323, toh:BCB71_09750, toh:BCB71_04175, ppuh:B479_02405, toh:BCB71_09610